Organism: Didymodactylos carnosus. Proteins placed by automatic annotation (unreviewed entries).

Sub-pathway: alpha-D-mannose 1-phosphate from D-fructose 6-phosphate
Step 1 of 2: mannose-6-phosphate isomerase (EC 5.3.1.8). Genes: GPM918_LOCUS6508 (A0A813WL29)
  D-mannose 6-phosphate = D-fructose 6-phosphate [RHEA:12356]
Step 2 of 2: phosphomannomutase (EC 5.4.2.8). Genes: GPM918_LOCUS23494 (A0A814WC32)
  alpha-D-mannose 1-phosphate = D-mannose 6-phosphate [RHEA:11140]

Not placed at a step:
Other members. Genes: GPM918_LOCUS10268 (A0A814BXC7), GPM918_LOCUS19458 (A0A814Q664)

Pathway: GDP-alpha-D-mannose biosynthesis (nucleotide-sugar biosynthesis) in Didymodactylos carnosus.
